Arginine biosynthesis

Organism: Medicago truncatula
Source: Plant Reactome R-MTR-1119263; GO: obsolete L-arginine biosynthetic process via ornithine (GO:0042450)

Inferred computationally, by protein orthology, from the curated rice pathway; names of forms and residue numbers follow that pathway's proteins.

Part of: Amino acid biosynthesis

Steps in order:

1. L-Glu converts to NAcGlu
Equation: L-Glu + Ac-CoA -> NAcGlu + CoA-SH
Takes place in: plastid stroma
Catalysed by: LOC11420568, L-glutamate N-acetyltransferase activity, acting on acetyl-CoA as donor (EC 2.3.1.1)
Where:
  L-Glu = L-glutamate(1-)
  Ac-CoA = acetyl-CoA(4-)
  NAcGlu = N-acetyl-L-glutamic acid
  CoA-SH = coenzyme A(4-)
Leads to: step 2

2. Conversion of NAcGlu to N-acetylglutamyl phosphate
Equation: NAcGlu + ATP -> N-acetylglutamyl-phosphate + ADP
Takes place in: plastid stroma
Catalysed by: LOC11429980, acetylglutamate kinase activity (EC 2.7.2.8)
Where:
  N-acetylglutamyl-phosphate = N-acetyl-L-gamma-glutamyl phosphate
Leads to: step 3

3. Conversion of N-acetylglutamyl phosphate to N-acetyl-L-glutamate-5-semialdehyde
Equation: N-acetylglutamyl-phosphate + NADPH -> N-acetyl-L-glutamate 5-semialdehyde + NADP+ + Pi
Takes place in: plastid stroma
Catalysed by: LOC11430592, N-acetyl-gamma-glutamyl-phosphate reductase (NADP+) activity (EC 1.2.1.38)
Where:
  N-acetyl-L-glutamate 5-semialdehyde = 2-acetamido-5-oxopentanoic acid
Leads to: step 4

4. Conversion of L-Glu to N-acetyl-L-ornithine
Equation: L-Glu + N-acetyl-L-glutamate 5-semialdehyde -> N-acetyl-L-ornithine + 2OG
Takes place in: plastid stroma
Catalysed by: LOC25499934, aspartate-semialdehyde dehydrogenase (NADP+) activity (EC 1.2.1.11)
Where:
  N-acetyl-L-ornithine = N(2)-acetyl-L-ornithine
  2OG = 2-oxoglutarate(2-)
Leads to: step 5, step 6

5. Synthesis of L-Ornithine catalyzed by acetyltransferase
Equation: N-acetyl-L-ornithine + L-Glu -> L-Orn + NAcGlu
Takes place in: plastid stroma
Catalysed by: LOC25484110, L-glutamate N-acetyltransferase activity, acting on acetyl-L-ornithine as donor (EC 2.3.1.35)
Where:
  L-Orn = L-ornithinium(1+)
Leads to: step 7
Leads on, in another pathway, to: ornithine carbamoyltransferase (in Proline biosynthesis V (from arginine)); Ornithine carbamoyltransferase (in Arginine biosynthesis II (acetyl cycle)); ornithine carbamoyltransferase (L-ornithine to L-citrulline) (in Citrulline biosynthesis)

6. Synthesis of L-Ornithine catalyzed by deacetylase
Equation: N-acetyl-L-ornithine + H2O -> L-Orn + CH3COO-
Takes place in: plastid stroma
Catalysed by: LOC11420531, acetylornithine deacetylase activity (EC 3.5.1.16)
Where:
  CH3COO- = acetic acid
Leads to: step 7
Leads on, in another pathway, to: ornithine carbamoyltransferase (in Proline biosynthesis V (from arginine)); ornithine carbamoyltransferase (L-ornithine to L-citrulline) (in Citrulline biosynthesis)

7. Conversion of L-Ornithine to L-citrulline
Equation: L-Orn + CAP -> L-Cit + Pi
Takes place in: plastid stroma
Catalysed by: LOC25482166, ornithine carbamoyltransferase activity (EC 2.1.3.3)
Where:
  CAP = carbamoyl phosphate
  L-Cit = L-citrulline zwitterion
Follows, from another pathway: arginase (in Citrulline biosynthesis)
Leads to: step 8

8. Conversion of L-citrulline to L-argininosuccinate
Equation: L-Asp + L-Cit + ATP -> N-(L-Arginino)succinate + PPi + adenosine 5'-monophosphate
Takes place in: plastid stroma
Catalysed by: Homologues of argininosuccinate synthase, argininosuccinate synthase activity (EC 6.3.4.5)
Where:
  L-Asp = L-aspartate(1-)
  N-(L-Arginino)succinate = (N(omega)-L-arginino)succinate(1-)
  Homologues of argininosuccinate synthase = any of LOC11426372, LOC11419138, LOC11414012

Participating genes (10): LOC11414012, LOC11419138, LOC11420531, LOC11420568, LOC11426372, LOC11429980, LOC11430592, LOC25482166, LOC25484110, LOC25499934